# Escherichia coli O18:H1 CFSAN067215

Carbohydrate-active enzymes of this genome, by CAZy family (locus or protein name [GenBank protein]).
Taxonomy ID: 2126982
Lineage: cellular organisms; Bacteria; Pseudomonadati; Pseudomonadota; Gammaproteobacteria; Enterobacterales; Enterobacteriaceae; Escherichia; Escherichia coli
Glycoside Hydrolases (GH) in 46 proteins; GlycosylTransferases (GT) in 45 proteins; Polysaccharide Lyases (PL) in 2 proteins; Carbohydrate Esterases (CE) in 6 proteins; Carbohydrate-Binding Modules (CBM) in 9 proteins

GH1
  C7X15_13720 [QBZ08240.1]
  C7X15_25740 [QBZ10379.1]
  C7X15_21395 [QBZ09618.1]
GH2
  C7X15_14120 [QBZ08314.1]
  C7X15_23075 [QBZ09910.1]
  C7X15_07015 (LacZ) [QBZ07054.1]
GH3
  C7X15_10635 [QBZ07713.1]
  C7X15_17715 [QBZ08941.1]
GH4
  C7X15_03235 [QBZ06392.1]
  C7X15_14745 [QBZ08427.1]
GH8
  C7X15_01030 [QBZ05986.1]
GH13
  C7X15_00795 [QBZ05945.1]
  C7X15_03890 (TreC) [QBZ06512.1]
  C7X15_12815 [QBZ08083.1]
  C7X15_15765 [QBZ08611.1]
GH23
  C7X15_11775 [QBZ07912.1]
  C7X15_21740 [QBZ09681.1]
  C7X15_04760 [QBZ06667.1]
  C7X15_19760 [QBZ09318.1]
GH23+CBM50+CBM50
  C7X15_05960 [QBZ06887.1]
GH24
  C7X15_10910 [QBZ07757.1]
  C7X15_11375 [QBZ07841.1]
  C7X15_16285 [QBZ08706.1]
  C7X15_12360 [QBZ08008.1]
GH25
  C7X15_17560 [QBZ08913.1]
GH31
  C7X15_00345 [QBZ05859.1]
GH33
  C7X15_08525 [QBZ07327.1]
GH37
  C7X15_01105 (TreF) [QBZ05998.1]
  C7X15_11825 (TreA) [QBZ07921.1]
GH63
  C7X15_23095 [QBZ09914.1]
GH65
  C7X15_12850 [QBZ08090.1]
GH73
  C7X15_10505 (FlgJ) [QBZ07687.1]
GH77
  C7X15_01740 [QBZ06117.1]
GH102
  C7X15_20905 [QBZ09527.1]
GH103
  C7X15_20345 [QBZ09417.1]
GH186
  C7X15_10340 (MdoG) [QBZ10476.1]
  C7X15_13160 (MdoD) [QBZ08145.1]
GHnc
  C7X15_00800 [QBZ05946.1]
  C7X15_27230 [QBZ10849.1]
  C7X15_26115 [QBZ10657.1]
  C7X15_10585 [QBZ07703.1]
GT2
  C7X15_17320 [QBZ08869.1]
  C7X15_17340 [QBZ08873.1]
  C7X15_01020 (BcsA) [QBZ05984.1]
  C7X15_17215 [QBZ08849.1]
  C7X15_07065 [QBZ07061.1]
  C7X15_10345 [QBZ07656.1]
  C7X15_00580 [QBZ05904.1]
  C7X15_10220 (PgaC) [QBZ07636.1]
  C7X15_17210 [QBZ08848.1]
  C7X15_22275 [QBZ09762.1]
  C7X15_18375 [QBZ09059.1]
  C7X15_16805 [QBZ08790.1]
  C7X15_00545 [QBZ05897.1]
GT4
  C7X15_17265 (WcaL) [QBZ08858.1]
  C7X15_17200 [QBZ08846.1]
  C7X15_17295 (WcaI) [QBZ08864.1]
  C7X15_17205 [QBZ08847.1]
  C7X15_00515 [QBZ05891.1]
GT5
  C7X15_01635 [QBZ06097.1]
GT8
  C7X15_00525 [QBZ05893.1]
  C7X15_00540 [QBZ05896.1]
  C7X15_00530 [QBZ05894.1]
GT9
  C7X15_00510 [QBZ05890.1]
  C7X15_00560 [QBZ05900.1]
  C7X15_00555 [QBZ05899.1]
GT19
  C7X15_05805 [QBZ06864.1]
GT20
  C7X15_15595 [QBZ08583.1]
GT26
  C7X15_25370 [QBZ10316.1]
GT28
  C7X15_05295 (MurG) [QBZ06766.1]
GT30
  C7X15_00505 [QBZ05889.1]
GT35
  C7X15_01640 [QBZ06098.1]
  C7X15_01735 [QBZ06116.1]
GT51
  C7X15_19585 [QBZ09285.1]
  C7X15_05640 (MrcB) [QBZ06833.1]
  C7X15_23710 [QBZ10024.1]
  C7X15_01870 [QBZ06139.1]
GT56
  C7X15_25380 [QBZ10318.1]
GT83
  C7X15_18390 [QBZ09062.1]
GT107+GT107
  C7X15_22265 [QBZ09760.1]
GT119
  C7X15_05290 [QBZ06765.1]
  C7X15_08330 [QBZ07295.1]
GT120
  C7X15_25375 [QBZ10317.1]
GT121
  C7X15_00550 [QBZ05898.1]
GT131
  C7X15_17220 (WzY) [QBZ10555.1]
GTnc
  C7X15_17330 (WcaC) [QBZ08871.1]
PL9
  C7X15_06300 [QBZ06940.1]
PL22
  C7X15_06280 [QBZ06936.1]
CE4+GH153
  C7X15_10225 [QBZ07637.1]
CE8
  C7X15_08990 [QBZ07407.1]
CE9
  C7X15_08500 [QBZ07322.1]
  C7X15_23365 (NagA) [QBZ09960.1]
CE11
  C7X15_05325 (LpxC) [QBZ06772.1]
CEnc
  C7X15_04320 [QBZ06587.1]
CBM5+CBM5+CBM5+CBM5+CBM5+GH18
  C7X15_02150 [QBZ06193.1]
CBM34+GH13
  C7X15_07270 [QBZ07097.1]
CBM48+GH13
  C7X15_01625 [QBZ06095.1]
  C7X15_01620 [QBZ06094.1]
CBM50
  C7X15_20140 [QBZ09383.1]
  C7X15_20575 [QBZ09462.1]
  C7X15_21205 [QBZ09581.1]
  C7X15_15400 [QBZ08548.1]